Organism: Candidatus Methanoperedenaceae archaeon GB37, genome GCA_905171695.1 (Euryarchaeota); 2 of 5 orthologous groups of one pathway present.

- XapA, Purine nucleoside phosphorylase (COG0005; EC 2.4.2.1): AIOGIFDO_01150 (CAD7771999.1, 285 aa)
- Hpt1, Hypoxanthine phosphoribosyltransferase (COG2236; EC  2.4.2.8;EC 2.4.2.22): AIOGIFDO_01019 (CAD7771373.1, 209 aa)
Not found in this genome: DeoD (COG0813), Apt (COG0503), HptA (COG0634)

Pathway or system: Purine salvage.
